MapMan bin: Protein degradation > peptide tagging > Ubiquitin (UBQ)-anchor addition (ubiquitylation) > UBQ-ligase E3 activities > Cullin-based ubiquitylation complexes > CUL4-DDB1 ubiquitination complexes > COP10-DET1 (CDD) subcomplex
Species: Chondrus crispus
Database: MapMan bin assignment (Mercator4 X4, Ensembl Plants 39)
Identifier: 19.4.1.5.4.3.2
Parent bin: Protein degradation > peptide tagging > Ubiquitin (UBQ)-anchor addition (ubiquitylation) > UBQ-ligase E3 activities > Cullin-based ubiquitylation complexes > CUL4-DDB1 ubiquitination complexes
Child terms with annotated genes: Protein degradation > peptide tagging > Ubiquitin (UBQ)-anchor addition (ubiquitylation) > UBQ-ligase E3 activities > Cullin-based ubiquitylation complexes > CUL4-DDB1 ubiquitination complexes > COP10-DET1 (CDD) subcomplex > DDB1 core adaptor component (1); Protein degradation > peptide tagging > Ubiquitin (UBQ)-anchor addition (ubiquitylation) > UBQ-ligase E3 activities > Cullin-based ubiquitylation complexes > CUL4-DDB1 ubiquitination complexes > COP10-DET1 (CDD) subcomplex > DET1 regulator component (1)

Protein degradation > peptide tagging > Ubiquitin (UBQ)-anchor addition (ubiquitylation) > UBQ-ligase E3 activities > Cullin-based ubiquitylation complexes > CUL4-DDB1 ubiquitination complexes > COP10-DET1 (CDD) subcomplex > DDB1 core adaptor component (1):
CHC_T00002851001

Protein degradation > peptide tagging > Ubiquitin (UBQ)-anchor addition (ubiquitylation) > UBQ-ligase E3 activities > Cullin-based ubiquitylation complexes > CUL4-DDB1 ubiquitination complexes > COP10-DET1 (CDD) subcomplex > DET1 regulator component (1):
CHC_T00003849001
